cell > eyespot;nucleotide metabolism
Chlamydomonas reinhardtii, MapMan bin assignment (MapMan 3, JGI v5.5)

Parent bin: cell
Child terms with annotated genes: cell > eyespot;nucleotide metabolism > synthesis (1)

cell > eyespot;nucleotide metabolism > synthesis (1):
- CHLRE_11g467678v5 (uncharacterized protein)
